Coenzyme metabolism > biotin biosynthesis
Quercus lobata, MapMan bin assignment (PLAZA 5.0)

Identifier: 7.6
Parent bin: Coenzyme metabolism
Child terms with annotated genes: Coenzyme metabolism > biotin biosynthesis > 7-keto-8-aminopelargonic acid (KAPA) synthase (3); Coenzyme metabolism > biotin biosynthesis > bifunctional diaminopelargonic acid (DAPA) aminotransferase and dethiobiotin synthetase (2); Coenzyme metabolism > biotin biosynthesis > biotin synthase (1); Coenzyme metabolism > biotin biosynthesis > biotin:protein ligase (1)

Coenzyme metabolism > biotin biosynthesis > 7-keto-8-aminopelargonic acid (KAPA) synthase (3):
- LOC115959040 (8-amino-7-oxononanoate synthase-like)
- QL09p019790
- QL09p019805

Coenzyme metabolism > biotin biosynthesis > bifunctional diaminopelargonic acid (DAPA) aminotransferase and dethiobiotin synthetase (2):
- BIO1 (adenosylmethionine-8-amino-7-oxononanoate transaminase)
- QL02p097286

Coenzyme metabolism > biotin biosynthesis > biotin synthase (1):
BIO2

Coenzyme metabolism > biotin biosynthesis > biotin:protein ligase (1):
- QL09p035890
